A KEGG organism pathway
Organism: Thermothelomyces thermophilus (Eukaryotes > Fungi > Ascomycetes > Sordariomycetes)
Genes are placed on KEGG's reference pathway by orthology. The organism may not use every step.

## Genes
- MYCTH_2301474: hypothetical protein [K18723]
- MYCTH_2300457: hypothetical protein [K18655; EC 5.6.2.7]
- MYCTH_2314890: hypothetical protein [K14298]
- MYCTH_2118512: hypothetical protein [K14298]
- MYCTH_2306913: hypothetical protein [K14297]
- MYCTH_2295155: hypothetical protein [K14319]
- MYCTH_2302719: hypothetical protein [K10577]
- MYCTH_2306744: hypothetical protein [K14004]
- MYCTH_2296460: hypothetical protein [K14301]
- MYCTH_2307442: hypothetical protein [K14300]
- MYCTH_2299373: hypothetical protein [K14299]
- MYCTH_2308628: hypothetical protein [K25129]
- MYCTH_2295069: hypothetical protein [K14306]
- MYCTH_2305509: hypothetical protein [K14307]
- MYCTH_2311089: hypothetical protein [K14308]
- MYCTH_2304994: hypothetical protein [K14310]
- MYCTH_2303581: hypothetical protein [K14311]
- MYCTH_2310644: hypothetical protein [K14312]
- MYCTH_2141088: hypothetical protein [K14309]
- MYCTH_2312823: hypothetical protein [K14315]
- MYCTH_2309310: hypothetical protein [K18725]
- MYCTH_2301399: hypothetical protein [K18724]
- MYCTH_2314075: hypothetical protein [K20724]
- MYCTH_2306733: hypothetical protein [K09291]
- MYCTH_107142: hypothetical protein [K18722]
- MYCTH_2300575: hypothetical protein [K15042]
- MYCTH_2298121: hypothetical protein [K14293]
- MYCTH_2302024: hypothetical protein [K18752]
- MYCTH_2310072: hypothetical protein [K15436]
- MYCTH_2299794: hypothetical protein [K20221]
- MYCTH_2309332: hypothetical protein [K20222]
- MYCTH_2298263: hypothetical protein [K20223]
- MYCTH_2310505: hypothetical protein [K20224]
- MYCTH_2294343: hypothetical protein [K25201]
- MYCTH_2311912: hypothetical protein [K14290]
- MYCTH_2302354: hypothetical protein [K18423]
- MYCTH_2303666: hypothetical protein [K14288]
- MYCTH_2309153: hypothetical protein [K14289]
- MYCTH_2141486: hypothetical protein [K07936]
- MYCTH_2298136: hypothetical protein [K03231]
- MYCTH_2302387: hypothetical protein [K12882]
- MYCTH_2062826: hypothetical protein [K12883]
- MYCTH_2299553: hypothetical protein [K07562]
- MYCTH_2294008: hypothetical protein [K12876]
- MYCTH_2298464: hypothetical protein [K12877]
- MYCTH_2314668: hypothetical protein [K13025; EC 5.6.2.7]
- MYCTH_2079848: hypothetical protein [K14324]
- MYCTH_2084160: hypothetical protein [K14325]
- MYCTH_2055144: hypothetical protein [K12881]
- MYCTH_2316574: hypothetical protein [K12881]
- MYCTH_2299268: hypothetical protein [K14327]
- MYCTH_2311559: hypothetical protein [K14328]
- MYCTH_2296410: hypothetical protein [K14284]
- MYCTH_2300961: hypothetical protein [K14285]
- MYCTH_2298018: hypothetical protein [K12812; EC 5.6.2.7]
- MYCTH_2294247: hypothetical protein [K13171]
- MYCTH_2294216: hypothetical protein [K14294]
- MYCTH_2303495: hypothetical protein [K12878]
- MYCTH_2310189: hypothetical protein [K12879]
- MYCTH_86520: hypothetical protein [K13174]
- MYCTH_77195: hypothetical protein [K12880]

The pathway described above: Nucleocytoplasmic transport - Thermothelomyces thermophilus
KEGG pathway mtm03013
Class: Genetic Information Processing > Translation

The exchange of molecules between the nucleus and cytoplasm is mediated through nuclear pore complexes (NPCs) embedded in the nuclear envelope. The NPC is composed of highly conserved, distinct structural modules: the inner pore ring, the cytoplasmic and nuclear rings as well as the cytoplasmic filaments and the nuclear basket. Nuclear transport receptors (e.g. importins and exportins) mediate translocation of cargos through the NPC. Cargo proteins harbouring a nuclear export signal (NES) bind to exportins and Ran-GTP to form an export complex in the nucleoplasm. Nuclear export of bulk mRNA is provided by the non-karyopherin transport proteins TAP-p15 in a Ran-GTP-independent manner. Several EJC factors are known to function in mRNA export.
